L-nicotianamine biosynthesis

Organism: Panicum hallii
Source: PhalliiCyc enzyme list, placed on PMN pathways by enzyme name (computationally predicted pathway/genome database)

Reactions in order:
1. S-adenosyl-L-methionine => 3 H+ + L-nicotianamine + 3 S-methyl-5'-thioadenosine (EC 2.5.1.43; 2.5.1.43-RXN)
   enzyme: nicotianamine synthase, encoded by Pahal.9G491400, Pahal.9G042500, Pahal.2G496500

Genes (3): Pahal.9G491400, Pahal.9G042500, Pahal.2G496500

Identifier: PWY-5957
Synonyms: NA biosynthesis
Pathway class: Secondary Metabolite Biosynthesis
Evidence in the reference record: experimental
References: PMID 14690510

Summary (from the reference record of this pathway):
L-nicotianamine (NA) is ubiquitous throughout the plant kingdom acting as general chelator and is implicated in the maintenance of Fe homeostasis. Several studies have shown that L-nicotianamine is involved in long distance transport of metal ions and is directly associated with the regulation of metal transfer within cells [PMID 12782722]. L-nicotianamine is present in all plant organs but is never secreted out. Thus, NA has a physiological role in iron-trafficking internally [PMID 10069850]. Studies with transgenic Nicotiana tabacum plants have shown that L-nicotianamine affects flower morphogenesis at very low concentrations, normal flower development requires higher NA concentrations. L-nicotianamine and iron are required for normal flower development [PMID 12782722].
